chlorogenic acid biosynthesis II

Organism: Anacardium occidentale
Source: CashewCyc enzyme list, placed on PMN pathways by enzyme name (computationally predicted pathway/genome database)

Reactions in order:
1. L-quinate + (E)-4-coumaroyl-CoA => trans-5-O-(4-coumaroyl)-D-quinate + coenzyme A (EC 2.3.1.133; RXN-2601)
   enzyme: hydroxycinnamoyl-CoA quinate hydroxycinnamoyltransferase, encoded by Anaoc.1253s0001, Anaoc.0005s1632
2. H+ + trans-5-O-(4-coumaroyl)-D-quinate + dioxygen + NADPH => chlorogenate + H2O + NADP+ (EC 1.14.13.36; 1.14.13.36-RXN)
   enzyme: trans-5-O-(4-coumaroyl)-D-quinate,NADPH:oxygen oxidoreductase (3-hydroxylating), encoded by Anaoc.0001s1210, Anaoc.0022s0003, Anaoc.0009s1178
3. shikimate + (E)-4-coumaroyl-CoA => 4-coumaroylshikimate + coenzyme A (EC 2.3.1.133; 2.3.1.133-RXN)
   enzyme: shikimate O-hydroxycinnamoyltransferase, encoded by Anaoc.0010s0166, Anaoc.0007s0935, Anaoc.0012s0713, Anaoc.0001s0114, Anaoc.0018s0229, Anaoc.0004s1370, Anaoc.0011s0724, Anaoc.0016s1071
4. 4-coumaroylshikimate + NADPH + dioxygen + H+ => 5-O-caffeoylshikimate + NADP+ + H2O (EC 1.14.13.36; RXN-2581)
   enzyme: p-coumaroyl ester 3'-hydroxylase, encoded by Anaoc.0001s1210, Anaoc.0022s0003, Anaoc.0009s1178

Genes (13): Anaoc.1253s0001, Anaoc.0005s1632, Anaoc.0001s1210, Anaoc.0022s0003, Anaoc.0009s1178, Anaoc.0010s0166, Anaoc.0007s0935, Anaoc.0012s0713, Anaoc.0001s0114, Anaoc.0018s0229, Anaoc.0004s1370, Anaoc.0011s0724, Anaoc.0016s1071

Identifier: PWY-6040
Pathway class: Cinnamate Biosynthesis
Evidence in the reference record: computational

Summary (from the reference record of this pathway):
Chlorogenic acid 5-O-caffeoyl-D-quinic acid of the most widespread hydroxycinnamic acid derivatives in the plant kingdom. Their physiological roles include defense, disease resistance and role in growth regulation [PMID 2821918]. The reaction is strictly dependent on molecular oxygen and on NADPH as reducing cofactor. only one enzyme species which is responsible for the hydroxylation of the 5-O-(4-coumaric) esters of both D-quinate and shikimate. The activity of this enzyme is greatly increased by in vivo irradiation of the cells with blue/uv light. Biosynthesis of the predominant caffeic acid conjugates in carrot Daucus carota cells occurs via the corresponding 4-coumaric acid esters. Thus, in this system, 5-O-(4-coumaroyl)-D-quinate can be seen as the final intermediate in the chlorogenic acid pathway.
